Organism: Rattus norvegicus (translated from human by orthology)
Modification: phosphorylation
Evidence: text mining, prediction, high-throughput screens or automatic expansion of pathway diagrams; not curated as such by hand; the effect may be indirect

Proteins and sites reported downstream:
Ctnnb1: Ser675 [REACH; PMID 25088803]
Gsk3b: Ser9 [REACH]
Hsf1: Ser230 [REACH]

Upstream protein: Lrp6